Glycerophospholipid metabolism in Xanthomonas phaseoli pv. manihotis str. CIO151
Subsystem of Xam_Biomass&Xanthan(completed_feb21)_model (davidoctaviobotero/Xpm_metabolic_model), a genome-scale metabolic model of Xanthomonas phaseoli pv. manihotis str. CIO151. It holds 63 reactions and 17 genes.
The model file names no subsystems; reactions are grouped by the subsystem or pathway that their identifiers have in BiGG, VMH, KEGG or MetaCyc, so a group may be only a fragment of its pathway.

- CDP-1,2-ditetradecanoylglycerol + Diphosphate <=> CTP C9H12N3O14P3 + H+ + 1,2-ditetradecanoyl-sn-glycerol 3-phosphate in the cytosol. CDP-diacylglycerol synthetase (n-C14:0) (EC 2.7.7.41), encoded by 1185660.4.peg.503 or 1185660.4.peg.1658.
- CDP-1,2-didodecanoylglycerol + Diphosphate <=> CTP C9H12N3O14P3 + 1,2-didodecanoyl-sn-glycerol 3-phosphate in the cytosol. CDP-diacylglycerol synthetase (n-C12:0) (EC 2.7.7.41), encoded by 1185660.4.peg.503 or 1185660.4.peg.1658.
- CDP-1,2-ditetradec-7-enoylglycerol + Diphosphate <=> CTP C9H12N3O14P3 + 1,2-ditetradec-7-enoyl-sn-glycerol 3-phosphate in the cytosol. CDP-diacylglycerol synthetase (n-C14:1) (EC 2.7.7.41), encoded by 1185660.4.peg.1658 or 1185660.4.peg.503.
- CDP-1,2-dihexadecanoylglycerol + Diphosphate <=> CTP C9H12N3O14P3 + H+ + 1,2-dihexadecanoyl-sn-glycerol 3-phosphate in the cytosol. CDP-diacylglycerol synthetase (n-C16:0) (EC 2.7.7.41), encoded by 1185660.4.peg.1658 or 1185660.4.peg.503.
- CDP-1,2-dihexadec-9-enoylglycerol + Diphosphate <=> CTP C9H12N3O14P3 + 1,2-dihexadec-9-enoyl-sn-glycerol 3-phosphate in the cytosol. CDP-diacylglycerol synthetase (n-C16:1) (EC 2.7.7.41), encoded by 1185660.4.peg.1658 or 1185660.4.peg.503.
- CDP-1,2-dioctadecanoylglycerol + Diphosphate <=> CTP C9H12N3O14P3 + H+ + 1,2-dioctadecanoyl-sn-glycerol 3-phosphate in the cytosol. CDP-diacylglycerol synthetase (n-C18:0) (EC 2.7.7.41), encoded by 1185660.4.peg.1658 or 1185660.4.peg.503.
- CDP-1,2-dioctadec-11-enoylglycerol + Diphosphate <=> CTP C9H12N3O14P3 + 1,2-dioctadec-11-enoyl-sn-glycerol 3-phosphate in the cytosol. CDP-diacylglycerol synthetase (n-C18:1) (EC 2.7.7.41), encoded by 1185660.4.peg.1658 or 1185660.4.peg.503.
- ADP C10H12N5O10P2 + H+ + 1,2-dihexadecanoyl-sn-glycerol 3-phosphate <=> 1,2-Diacyl-sn-glycerol (dihexadecanoyl, n-C16:0) + ATP C10H12N5O13P3 in the cytosol. Diacylglycerol kinase (n-C16:0) (EC 2.7.1.107), encoded by 1185660.4.peg.885.
- 2-hexadecanoyl-sn-glycerol 3-phosphate + H+ + Hexadecanoate (n-C16:0) <=> H2O + 1,2-dihexadecanoyl-sn-glycerol 3-phosphate in the cytosol. Phospholipase A1 (phosphatidate, n-C16:0) (EC 3.1.1.32), encoded by 1185660.4.peg.1329.
- 1-hexadecanoyl-sn-glycerol 3-phosphate + Hexadecanoate (n-C16:0) <=> H2O + 1,2-dihexadecanoyl-sn-glycerol 3-phosphate in the cytosol. Phospholipase A2 (phosphatidate, n-C16:0) (EC 3.1.1.4), encoded by 1185660.4.peg.1329.
- H2O + 1,2-ditetradec-7-enoyl-sn-glycerol 3-phosphate => 2-tetradec-7-enoyl-sn-glycerol 3-phosphate + Tetradecenoate (n-C14:1) in the cytosol. Phospholipase A1 (phosphatidate, n-C14:1) (EC 3.1.1.32), encoded by 1185660.4.peg.1329.
- 2-tetradec-7-enoyl-sn-glycerol 3-phosphate + H2O => Glycerol 3-phosphate + H+ + Tetradecenoate (n-C14:1) in the cytosol. Lysophospholipase L2 (2-acylglycerophosphotidate, n-C14:1) (EC 3.1.1.5), encoded by 1185660.4.peg.477.
- Dodecanoyl-ACP (n-C12:0ACP) + Glycerol 3-phosphate => 1-dodecanoyl-sn-glycerol 3-phosphate + ACP in the cytosol. Glycerol-3-phosphate acyltransferase (C12:0) (EC 2.3.1.15), encoded by 1185660.4.peg.4105.
- 1-dodecanoyl-sn-glycerol 3-phosphate + Dodecanoyl-ACP (n-C12:0ACP) + H+ => ACP + 1,2-didodecanoyl-sn-glycerol 3-phosphate in the cytosol. 1-tetradecanoyl-sn-glycerol 3-phosphate O-acyltransferase (n-C12:0) (EC 2.3.1.51), encoded by 1185660.4.peg.502 or 1185660.4.peg.487 or 1185660.4.peg.176.
- 2-dodecanoyl-sn-glycerol 3-phosphate + Dodecanoate (n-C12:0) + H+ <=> H2O + 1,2-didodecanoyl-sn-glycerol 3-phosphate in the cytosol. Phospholipase A1 (phosphatidate, n-C12:0) (EC 3.1.1.32), encoded by 1185660.4.peg.1329.
- 1-dodecanoyl-sn-glycerol 3-phosphate + Dodecanoate (n-C12:0) + 2 H+ <=> H2O + 1,2-didodecanoyl-sn-glycerol 3-phosphate in the cytosol. Phospholipase A2 (phosphatidate, n-C12:0) (EC 3.1.1.4), encoded by 1185660.4.peg.1329.
- Glycerol 3-phosphate + Myristoyl-ACP (n-C14:0ACP) => 1-tetradecanoyl-sn-glycerol 3-phosphate + ACP in the cytosol. Glycerol-3-phosphate acyltransferase (C14:0) (EC 2.3.1.15), encoded by 1185660.4.peg.4105.
- 1-tetradecanoyl-sn-glycerol 3-phosphate + Myristoyl-ACP (n-C14:0ACP) => ACP + 1,2-ditetradecanoyl-sn-glycerol 3-phosphate in the cytosol. 1-tetradecanoyl-sn-glycerol 3-phosphate O-acyltransferase (n-C14:0) (EC 2.3.1.51), encoded by 1185660.4.peg.487 or 1185660.4.peg.176 or 1185660.4.peg.502.
- H2O + 1,2-ditetradecanoyl-sn-glycerol 3-phosphate <=> 2-tetradecanoyl-sn-glycerol 3-phosphate + Tetradecanoate (n-C14:0) in the cytosol. Phospholipase A1 (phosphatidate, n-C14:0) (EC 3.1.1.32), encoded by 1185660.4.peg.1329.
- Glycerol 3-phosphate + 2 H+ + Tetradecanoate (n-C14:0) <=> 2-tetradecanoyl-sn-glycerol 3-phosphate + H2O in the cytosol. Lysophospholipase L2 (2-acylglycerophosphotidate, n-C14:0) (EC 3.1.1.5), encoded by 1185660.4.peg.477.
- Glycerol 3-phosphate + H+ + Tetradecanoate (n-C14:0) <=> 1-tetradecanoyl-sn-glycerol 3-phosphate + H2O in the cytosol. Lysophospholipase L1 (2-acylglycerophosphotidate, n-C14:0) (EC 3.1.1.5), encoded by 1185660.4.peg.477.
- 1-tetradecanoyl-sn-glycerol 3-phosphate + H+ + Tetradecanoate (n-C14:0) <=> H2O + 1,2-ditetradecanoyl-sn-glycerol 3-phosphate in the cytosol. Phospholipase A2 (phosphatidate, n-C14:0) (EC 3.1.1.4), encoded by 1185660.4.peg.1329.
- Glycerol 3-phosphate + H+ + Cis-tetradec-7-enoyl-[acyl-carrier protein] (n-C14:1) => 1-tetradec-7-enoyl-sn-glycerol 3-phosphate + ACP in the cytosol. Glycerol-3-phosphate acyltransferase (C14:1) (EC 2.3.1.15), encoded by 1185660.4.peg.4105.
- 1-tetradec-7-enoyl-sn-glycerol 3-phosphate + Cis-tetradec-7-enoyl-[acyl-carrier protein] (n-C14:1) => ACP + 1,2-ditetradec-7-enoyl-sn-glycerol 3-phosphate in the cytosol. 1-tetradec-7-enoyl-sn-glycerol 3-phosphate O-acyltransferase (n-C14:1) (EC 2.3.1.51), encoded by 1185660.4.peg.502 or 1185660.4.peg.487 or 1185660.4.peg.176.
- H2O + 1,2-ditetradec-7-enoyl-sn-glycerol 3-phosphate => 1-tetradec-7-enoyl-sn-glycerol 3-phosphate + Tetradecenoate (n-C14:1) in the cytosol. Phospholipase A2 (phosphatidate, n-C14:1) (EC 3.1.1.4), encoded by 1185660.4.peg.1329.
- 1-tetradec-7-enoyl-sn-glycerol 3-phosphate + H2O => Glycerol 3-phosphate + H+ + Tetradecenoate (n-C14:1) in the cytosol. Lysophospholipase L1 (2-acylglycerophosphotidate, n-C14:1) (EC 3.1.1.5), encoded by 1185660.4.peg.477.
- Glycerol 3-phosphate + 3 H+ + Palmitoyl-ACP (n-C16:0ACP) => 1-hexadecanoyl-sn-glycerol 3-phosphate + ACP in the cytosol. Glycerol-3-phosphate acyltransferase (C16:0) (EC 2.3.1.15), encoded by 1185660.4.peg.4105.
- 1-hexadecanoyl-sn-glycerol 3-phosphate + Palmitoyl-ACP (n-C16:0ACP) => ACP + 1,2-dihexadecanoyl-sn-glycerol 3-phosphate in the cytosol. 1-hexadecanoyl-sn-glycerol 3-phosphate O-acyltransferase (n-C16:0) (EC 2.3.1.51), encoded by 1185660.4.peg.487 or 1185660.4.peg.176 or 1185660.4.peg.502.
- Glycerol 3-phosphate + 3 H+ + Cis-hexadec-9-enoyl-[acyl-carrier protein] (n-C16:1) => 1-hexadec-9-enoyl-sn-glycerol 3-phosphate + ACP in the cytosol. Glycerol-3-phosphate acyltransferase (C16:1) (EC 2.3.1.15), encoded by 1185660.4.peg.4105.
- 1-hexadec-9-enoyl-sn-glycerol 3-phosphate + H+ + Cis-hexadec-9-enoyl-[acyl-carrier protein] (n-C16:1) => ACP + 1,2-dihexadec-9-enoyl-sn-glycerol 3-phosphate in the cytosol. 1-hexadec-7-enoyl-sn-glycerol 3-phosphate O-acyltransferase (n-C16:1) (EC 2.3.1.51), encoded by 1185660.4.peg.487 or 1185660.4.peg.176 or 1185660.4.peg.502.
- Glycerol 3-phosphate + H+ + Octadecanoyl-ACP (n-C18:0ACP) => 1-octadecanoyl-sn-glycerol 3-phosphate + ACP in the cytosol. Glycerol-3-phosphate acyltransferase (C18:0) (EC 2.3.1.15), encoded by 1185660.4.peg.4105.
- 1-octadecanoyl-sn-glycerol 3-phosphate + 2 H+ + Octadecanoyl-ACP (n-C18:0ACP) => ACP + 1,2-dioctadecanoyl-sn-glycerol 3-phosphate in the cytosol. 1-octadecanoyl-sn-glycerol 3-phosphate O-acyltransferase (n-C18:0) (EC 2.3.1.51), encoded by 1185660.4.peg.176 or 1185660.4.peg.487 or 1185660.4.peg.502.
- 1-octadecanoyl-sn-glycerol 3-phosphate + H+ + Octadecanoate (n-C18:0) => H2O + 1,2-dioctadecanoyl-sn-glycerol 3-phosphate in the cytosol. Phospholipase A2 (phosphatidate, n-C18:0) (EC 3.1.1.4), encoded by 1185660.4.peg.1329.
- Glycerol 3-phosphate + H+ + Cis-octadec-11-enoyl-[acyl-carrier protein] (n-C18:1) => 1-octadec-11-enoyl-sn-glycerol 3-phosphate + ACP in the cytosol. Glycerol-3-phosphate acyltransferase (C18:1) (EC 2.3.1.15), encoded by 1185660.4.peg.4105.
- 1-octadec-11-enoyl-sn-glycerol 3-phosphate + Cis-octadec-11-enoyl-[acyl-carrier protein] (n-C18:1) => ACP + 1,2-dioctadec-11-enoyl-sn-glycerol 3-phosphate in the cytosol. 1-octadec-7-enoyl-sn-glycerol 3-phosphate O-acyltransferase (n-C18:1) (EC 2.3.1.51), encoded by 1185660.4.peg.502 or 1185660.4.peg.176 or 1185660.4.peg.487.
- Dihydroxyacetone phosphate + H+ + NADH <=> Glycerol 3-phosphate + NAD+ in the cytosol. Glycerol-3-phosphate dehydrogenase (NAD) (EC 1.1.1.8, 1.1.1.94), encoded by 1185660.4.peg.202 or 1185660.4.peg.202.
- Glycerol 3-phosphate + Glycerol + H+ <=> Glycerophosphoglycerol + H2O in the cytosol. Glycerophosphodiester phosphodiesterase (Glycerophosphoglycerol) (EC 3.1.4.46), encoded by 1185660.4.peg.1164 or 1185660.4.peg.78.
- Dodecanoate (n-C12:0) + Glycerol 3-phosphate + H+ => 1-dodecanoyl-sn-glycerol 3-phosphate + H2O in the cytosol. Lysophospholipase L1 (2-acylglycerophosphotidate, n-C12:0) (EC 3.1.1.5), encoded by 1185660.4.peg.477.
- Glycerol 3-phosphate + 2 H+ + Hexadecanoate (n-C16:0) => 1-hexadecanoyl-sn-glycerol 3-phosphate + H2O in the cytosol. Lysophospholipase L1 (2-acylglycerophosphotidate, n-C16:0) (EC 3.1.1.5), encoded by 1185660.4.peg.477.
- Glycerol 3-phosphate + H+ + Octadecanoate (n-C18:0) => 1-octadecanoyl-sn-glycerol 3-phosphate + H2O in the cytosol. Lysophospholipase L1 (2-acylglycerophosphotidate, n-C18:0) (EC 3.1.1.5), encoded by 1185660.4.peg.477.
- Dodecanoate (n-C12:0) + Glycerol 3-phosphate + 2 H+ => 2-dodecanoyl-sn-glycerol 3-phosphate + H2O in the cytosol. Lysophospholipase L2 (2-acylglycerophosphotidate, n-C12:0) (EC 3.1.1.5), encoded by 1185660.4.peg.477.
- Glycerol 3-phosphate + H+ + Hexadecanoate (n-C16:0) => 2-hexadecanoyl-sn-glycerol 3-phosphate + H2O in the cytosol. Lysophospholipase L2 (2-acylglycerophosphotidate, n-C16:0) (EC 3.1.1.5), encoded by 1185660.4.peg.477.
- Glycerol 3-phosphate + H+ + Octadecanoate (n-C18:0) => 2-octadecanoyl-sn-glycerol 3-phosphate + H2O in the cytosol. Lysophospholipase L2 (2-acylglycerophosphotidate, n-C18:0) (EC 3.1.1.5), encoded by 1185660.4.peg.477.
- 2-octadecanoyl-sn-glycerol 3-phosphate + H+ + Octadecanoate (n-C18:0) => H2O + 1,2-dioctadecanoyl-sn-glycerol 3-phosphate in the cytosol. Phospholipase A1 (phosphatidate, n-C18:0) (EC 3.1.1.32), encoded by 1185660.4.peg.1329.
- CMP C9H12N3O8P + Phosphatidylglycerophosphate (didodecanoyl, n-C12:0) <=> CDP-1,2-didodecanoylglycerol + Glycerol 3-phosphate in the cytosol. Phosphatidylglycerol synthase (n-C12:0) (EC 2.7.8.5), encoded by 1185660.4.peg.496 or 1185660.4.peg.2313.
- CDP-1,2-didodecanoylglycerol + L-Serine => CMP C9H12N3O8P + 2 H+ + Phosphatidylserine (didodecanoyl, n-C12:0) in the cytosol. Phosphatidylserine syntase (n-C12:0) (EC 2.7.8.8), encoded by 1185660.4.peg.3482 or 1185660.4.peg.2356.
- CMP C9H12N3O8P + H+ + Phosphatidylglycerophosphate (dihexadecanoyl, n-C16:0) <=> CDP-1,2-dihexadecanoylglycerol + Glycerol 3-phosphate in the cytosol. Phosphatidylglycerol synthase (n-C16:0) (EC 2.7.8.5), encoded by 1185660.4.peg.496 or 1185660.4.peg.2313.
- CDP-1,2-dihexadecanoylglycerol + L-Serine => CMP C9H12N3O8P + H+ + Phosphatidylserine (dihexadecanoyl, n-C16:0) in the cytosol. Phosphatidylserine syntase (n-C16:0) (EC 2.7.8.8), encoded by 1185660.4.peg.3482 or 1185660.4.peg.2356.
- CMP C9H12N3O8P + H+ + Phosphatidylglycerophosphate (dihexadec-9-enoyl, n-C16:1) <=> CDP-1,2-dihexadec-9-enoylglycerol + Glycerol 3-phosphate in the cytosol. Phosphatidylglycerol synthase (n-C16:1) (EC 2.7.8.5), encoded by 1185660.4.peg.2313 or 1185660.4.peg.496.
- CDP-1,2-dihexadec-9-enoylglycerol + L-Serine => CMP C9H12N3O8P + 2 H+ + Phosphatidylserine (dihexadec-9-enoyl, n-C16:1) in the cytosol. Phosphatidylserine syntase (n-C16:1) (EC 2.7.8.8), encoded by 1185660.4.peg.2356 or 1185660.4.peg.3482.
- CMP C9H12N3O8P + H+ + Phosphatidylglycerophosphate (dioctadecanoyl, n-C18:0) <=> CDP-1,2-dioctadecanoylglycerol + Glycerol 3-phosphate in the cytosol. Phosphatidylglycerol synthase (n-C18:0) (EC 2.7.8.5), encoded by 1185660.4.peg.2313 or 1185660.4.peg.496.
- CDP-1,2-dioctadecanoylglycerol + L-Serine => CMP C9H12N3O8P + H+ + Phosphatidylserine (dioctadecanoyl, n-C18:0) in the cytosol. Phosphatidylserine syntase (n-C18:0) (EC 2.7.8.8), encoded by 1185660.4.peg.2356 or 1185660.4.peg.3482.
- CMP C9H12N3O8P + Phosphatidylglycerophosphate (dioctadec-11-enoyl, n-C18:1) <=> CDP-1,2-dioctadec-11-enoylglycerol + Glycerol 3-phosphate in the cytosol. Phosphatidylglycerol synthase (n-C18:1) (EC 2.7.8.5), encoded by 1185660.4.peg.2313 or 1185660.4.peg.496.
- CDP-1,2-dioctadec-11-enoylglycerol + L-Serine => CMP C9H12N3O8P + 2 H+ + Phosphatidylserine (dioctadec-11-enoyl, n-C18:1) in the cytosol. Phosphatidylserine syntase (n-C18:1) (EC 2.7.8.8), encoded by 1185660.4.peg.3482 or 1185660.4.peg.2356.
- CO2 + Phosphatidylethanolamine (dioctadec-11-enoyl, n-C18:1) <=> 2 H+ + Phosphatidylserine (dioctadec-11-enoyl, n-C18:1) in the cytosol. Phosphatidylserine decarboxylase (n-C18:1) (EC 4.1.1.65), encoded by 1185660.4.peg.2635.
- CO2 + Phosphatidylethanolamine (dioctadecanoyl, n-C18:0) <=> H+ + Phosphatidylserine (dioctadecanoyl, n-C18:0) in the cytosol. Phosphatidylserine decarboxylase (n-C18:0) (EC 4.1.1.65), encoded by 1185660.4.peg.2635.
- CO2 + Phosphatidylethanolamine (dihexadec-9enoyl, n-C16:1) <=> 2 H+ + Phosphatidylserine (dihexadec-9-enoyl, n-C16:1) in the cytosol. Phosphatidylserine decarboxylase (n-C16:1) (EC 4.1.1.65), encoded by 1185660.4.peg.2635.
- CO2 + Phosphatidylethanolamine (dihexadecanoyl, n-C16:0) <=> H+ + Phosphatidylserine (dihexadecanoyl, n-C16:0) in the cytosol. Phosphatidylserine decarboxylase (n-C16:0) (EC 4.1.1.65), encoded by 1185660.4.peg.2635.
- CO2 + Phosphatidylethanolamine (didodecanoyl, n-C12:0) <=> 2 H+ + Phosphatidylserine (didodecanoyl, n-C12:0) in the cytosol. Phosphatidylserine decarboxylase (n-C12:0) (EC 4.1.1.65), encoded by 1185660.4.peg.2635.
- Sn-Glycero-3-phosphocholine + H2O => Choline C5H14NO + Glycerol 3-phosphate + H+ in the cytosol. Glycerophosphodiester phosphodiesterase (Glycerophosphocholine) (EC 3.1.4.2, 3.1.4.46), encoded by 1185660.4.peg.78 or 1185660.4.peg.1164.
- Sn-Glycero-3-phosphoethanolamine + H2O => Ethanolamine + Glycerol 3-phosphate + H+ in the cytosol. Glycerophosphodiester phosphodiesterase (Glycerophosphoethanolamine) (EC 3.1.4.2, 3.1.4.46), encoded by 1185660.4.peg.78 or 1185660.4.peg.1164.
- Sn-Glycero-3-phosphoethanolamine + H+ + Hexadecanoate (n-C16:0) <=> 2-Acyl-sn-glycero-3-phosphoethanolamine (n-C16:0) + H2O in the cytosol. Lysophospholipase L2 (2-acylglycerophosphoethanolamine, n-C16:0) (EC 3.1.1.5), encoded by 1185660.4.peg.477.
- Sn-Glycero-3-phosphoethanolamine + H+ + Octadecanoate (n-C18:0) <=> 2-Acyl-sn-glycero-3-phosphoethanolamine (n-C18:0) + H2O in the cytosol. Lysophospholipase L2 (2-acylglycerophosphoethanolamine, n-C18:0) (EC 3.1.1.5), encoded by 1185660.4.peg.477.